Organism: Rattus norvegicus (translated from human by orthology)
Evidence: text mining, prediction, high-throughput screens or automatic expansion of pathway diagrams; not curated as such by hand

Text-mined or predicted regulation:
1. Transcription factors without a cited paper, each regulates transcription of [this gene product]: A0A8I5ZMQ8, Egr1, Ets1, Tfap2c [PAZAR, DoRothEA confidence D]

Target: Clba1
Identifier: Q5RJN9
Protein name: Uncharacterized protein CLBA1